Organism: Neisseria gonorrhoeae FA 1090, genome GCF_000006845.1 (Betaproteobacteria); 3 of 11 orthologous groups of one pathway present.

- Upp, Uracil phosphoribosyltransferase (COG0035; EC 2.4.2.9): NGO_RS01820 (WP_003690802.1, 208 aa)
  UMP + diphosphate = 5-phospho-alpha-D-ribose 1-diphosphate + uracil
- NrdB, Ribonucleotide reductase beta subunit (COG0208; EC 1.17.4.1): NGO_RS03095 (WP_010357909.1, 377 aa)
  a 2'-deoxyribonucleoside 5'-diphosphate + [thioredoxin]-disulfide + H2O = a ribonucleoside 5'-diphosphate + [thioredoxin]-dithiol
- NrdA, Ribonucleotide reductase alpha subunit (COG0209; EC 1.17.4.1): NGO_RS03090 (WP_003702805.1, 759 aa)
  a 2'-deoxyribonucleoside 5'-diphosphate + [thioredoxin]-disulfide + H2O = a ribonucleoside 5'-diphosphate + [thioredoxin]-dithiol
Not found in this genome: Cdd (COG0295), SsnA (COG0402), PyrR (COG2065), Udk (COG0572), DeoA (COG0213), Tdk (COG1435), Udp (COG2820), URH1 (COG1957)

Pathway or system: Pyrimidine salvage.
